# Tyrosine metabolism - Thermodesulfovibrio yellowstonii
KEGG pathway tye00350
Organism: Thermodesulfovibrio yellowstonii (Prokaryotes > Bacteria > Nitrospirota > Thermodesulfovibrio)
Genes are placed on KEGG's reference pathway by orthology. The organism may not use every step.
Class: Metabolism > Amino acid metabolism

Reactions:
* L-Tyrosine <=> 3-(4-Hydroxyphenyl)pyruvate. L-Tyrosine + 2-Oxoglutarate <=> 3-(4-Hydroxyphenyl)pyruvate + L-Glutamate (R00734, EC 2.6.1.1, 2.6.1.9). Catalysed by aspartate aminotransferase: THEYE_A0342; histidinol-phosphate aminotransferase: hisC1 (THEYE_A0971), hisC2 (THEYE_A1764).
* 3,4-Dihydroxyphenylethyleneglycol <=> 3,4-Dihydroxymandelaldehyde. 3,4-Dihydroxyphenylethyleneglycol + NAD+ <=> 3,4-Dihydroxymandelaldehyde + NADH + H+ (R04880, EC 1.1.1.1). Catalysed by alcohol dehydrogenase, propanol-preferring: THEYE_A0694.
